Path2Models BMID000000141464: Caffeine metabolism
Organism: Arabidopsis lyrata subsp. lyrata
6 reactions and 3 genes.
The model assigns no subsystems; reactions are grouped by the KEGG pathway of their KEGG reaction, so a group may be only a fragment of its pathway. Arrows are two-way because the pipeline did not curate directions.

- hydrogen peroxide + 1-methyluric acid <=> 1-methyl-7H-xanthine + H2O + dioxygen in the intracellular. 1-methylxanthine:oxygen oxidoreductase (EC 1.17.3.2), encoded by LOC9305190 [ARALYDRAFT_491165] or LOC9310998 [ARALYDRAFT_912004].
- 2 H2O + 1,3,7-trimethyluric acid + dioxygen <=> CO(2) + hydrogen peroxide + 3,6,8-Trimethylallantoin in the intracellular. R07981 (EC 1.7.3.3), encoded by LOC9330632 [ARALYDRAFT_474714].
- H2O + dioxygen + theobromine <=> hydrogen peroxide + 3,7-dimethyluric acid in the intracellular. 3,7-dimethylxanthine:oxygen oxidoreductase (EC 1.17.3.2), encoded by LOC9305190 [ARALYDRAFT_491165] or LOC9310998 [ARALYDRAFT_912004].
- H2O + dioxygen + 7-methylxanthine <=> hydrogen peroxide + 7-methylurate in the intracellular. 7-methylxanthine:oxygen oxidoreductase (EC 1.17.3.2), encoded by LOC9305190 [ARALYDRAFT_491165] or LOC9310998 [ARALYDRAFT_912004].
- H2O + dioxygen + 1,7-dimethylxanthine <=> hydrogen peroxide + 1,7-dimethyluric acid in the intracellular. 1,7-dimethylxanthine:oxygen oxidoreductase (EC 1.17.3.2), encoded by LOC9305190 [ARALYDRAFT_491165] or LOC9310998 [ARALYDRAFT_912004].
- 1,7-dimethylxanthine <=> 1,7-dimethyluric acid in the intracellular. R07945 (EC 1.14.14.1), encoded by LOC9305190 [ARALYDRAFT_491165] or LOC9310998 [ARALYDRAFT_912004].

Genes: LOC9305190, LOC9310998, LOC9330632